Cellular respiration > tricarboxylic acid cycle > succinyl-CoA ligase heterodimer > subunit beta
Saccharum spontaneum, MapMan bin assignment (PLAZA 5.0)

Identifier: 2.3.5.2
Parent bin: Cellular respiration > tricarboxylic acid cycle > succinyl-CoA ligase heterodimer

Genes assigned to this bin (5):
Sspon.04G0008180-1A, Sspon.04G0008180-1P, Sspon.04G0008180-2B, Sspon.04G0008180-3C, Sspon.04G0008180-4D
